L-leucine biosynthesis in Desulfosudis oleivorans Hxd3

Class: Amino-acid biosynthesis. Proteins placed by automatic annotation (unreviewed entries).

Sub-pathway: L-leucine from 3-methyl-2-oxobutanoate
Step 1 of 4: 2-isopropylmalate synthase (EC 2.3.3.13). Genes: leuA (Dole_2041, A8ZTR2)
  3-methyl-2-oxobutanoate + acetyl-CoA + H2O = (2S)-2-isopropylmalate + CoA + H(+) [RHEA:21524]
Step 4 of 4: branched-chain-amino-acid transaminase (EC 2.6.1.42). Genes: Dole_2663 (A8ZX87)
  L-valine + 2-oxoglutarate = 3-methyl-2-oxobutanoate + L-glutamate [RHEA:24813]
  L-leucine + 2-oxoglutarate = 4-methyl-2-oxopentanoate + L-glutamate [RHEA:18321]
  L-isoleucine + 2-oxoglutarate = (S)-3-methyl-2-oxopentanoate + L-glutamate [RHEA:24801]
